# Sphingolipid metabolism - Fulvia fulva
KEGG pathway ffu00600
Organism: Fulvia fulva (Eukaryotes > Fungi > Ascomycetes > Dothideomycetes)
Genes are placed on KEGG's reference pathway by orthology. The organism may not use every step.
Class: Metabolism > Lipid metabolism

[Sphingosine biosynthesis (module M00099, complete in this genome)]
(1) Palmitoyl-CoA => 3-Dehydrosphinganine. Palmitoyl-CoA + L-Serine <=> 3-Dehydrosphinganine + CoA + CO2 (R01281, EC 2.3.1.50). Catalysed by serine palmitoyltransferase: CLAFUR5_02836, CLAFUR5_13343.
(2) 3-Dehydrosphinganine => Sphinganine. Sphinganine + NADP+ <=> 3-Dehydrosphinganine + NADPH + H+ (R02978, EC 1.1.1.102). Catalysed by 3-dehydrosphinganine reductase: CLAFUR5_00798.
(3) Sphinganine => Dihydroceramide. Acyl-CoA + Sphinganine <=> CoA + Dihydroceramide (R06517, EC 2.3.1.297). Catalysed by very-long-chain ceramide synthase: CLAFUR5_03271, CLAFUR5_06404.
(4) Dihydroceramide => N-Acylsphingosine. Dihydroceramide + 2 Ferrocytochrome b5 + Oxygen + 2 H+ <=> N-Acylsphingosine + 2 Ferricytochrome b5 + 2 H2O (R06519, EC 1.14.19.17). Catalysed by sphingolipid 4-desaturase/C4-monooxygenase: CLAFUR5_13459.
(5) N-Acylsphingosine => Sphingosine. N-Acylsphingosine + H2O <=> Fatty acid + Sphingosine (R01494, EC 3.5.1.23). Catalysed by neutral ceramidase: CLAFUR5_11938.

[Sphingosine degradation (module M00100, complete in this genome)]
(1) Sphingosine => Sphingosine 1-phosphate. Sphingosine + ATP <=> Sphingosine 1-phosphate + ADP (R01926, EC 2.7.1.91). Catalysed by sphingosine kinase: CLAFUR5_00487.
(2) Sphingosine 1-phosphate => Ethanolamine phosphate. Sphingosine 1-phosphate <=> Ethanolamine phosphate + Hexadecenal (R06516, EC 4.1.2.27). Catalysed by sphinganine-1-phosphate aldolase: CLAFUR5_00891.

[Further reactions]
- Dihydroceramide => Sphinganine. Dihydroceramide + H2O <=> Fatty acid + Sphinganine (R06518, EC 3.5.1.23). Catalysed by dihydroceramidase: CLAFUR5_01936, CLAFUR5_11316; neutral ceramidase: CLAFUR5_11938.
- Sphinganine => Sphinganine 1-phosphate. ATP + Sphinganine <=> ADP + Sphinganine 1-phosphate (R02976, EC 2.7.1.91). Catalysed by sphingosine kinase: CLAFUR5_00487.
- Sphinganine 1-phosphate => Ethanolamine phosphate. Sphinganine 1-phosphate <=> Ethanolamine phosphate + Hexadecanal (R02464, EC 4.1.2.27). Catalysed by sphinganine-1-phosphate aldolase: CLAFUR5_00891.
- Sphinganine 1-phosphate => Sphinganine. Sphinganine 1-phosphate + H2O <=> Sphinganine + Orthophosphate (R06520, EC 3.1.3.4, 3.1.3.-). Catalysed by dihydrosphingosine 1-phosphate phosphatase: CLAFUR5_11169.
- Sphinganine => Phytosphingosine. Sphinganine + 2 Ferrocytochrome b5 + Oxygen + 2 H+ <=> Phytosphingosine + 2 Ferricytochrome b5 + H2O (R06525, EC 1.14.18.5). Catalysed by sphinganine C4-monooxygenase: CLAFUR5_02572.
- Phytosphingosine => Phytoceramide. C26-CoA + Phytosphingosine <=> CoA + Phytoceramide (R06527, EC 2.3.1.297). Catalysed by very-long-chain ceramide synthase: CLAFUR5_03271, CLAFUR5_06404.
- Phytoceramide => Phytosphingosine. Phytoceramide + H2O <=> Fatty acid + Phytosphingosine (R06528, EC 3.5.1.23). Catalysed by neutral ceramidase: CLAFUR5_11938.
- Dihydroceramide => Phytoceramide. Dihydroceramide + 2 Ferrocytochrome b5 + Oxygen + 2 H+ <=> Phytoceramide + 2 Ferricytochrome b5 + H2O (R06526, EC 1.14.18.5). Catalysed by sphinganine C4-monooxygenase: CLAFUR5_02572.
- Sphingomyelin => N-Acylsphingosine. Sphingomyelin + H2O <=> N-Acylsphingosine + Choline phosphate (R02541, EC 3.1.4.12). Catalysed by sphingomyelin phosphodiesterase: CLAFUR5_13722; sphingomyelin phosphodiesterase 2: CLAFUR5_09241.
- Digalactosylceramide => Galactosylceramide. Digalactosylceramide + H2O <=> Galactosylceramide + D-Galactose (R04019, EC 3.2.1.22). Catalysed by alpha-galactosidase: CLAFUR5_05373, CLAFUR5_09986.
- Galactosylceramide => Sulfatide. 3'-Phosphoadenylyl sulfate + Galactosylceramide <=> Adenosine 3',5'-bisphosphate + Sulfatide (R04017, EC 2.8.2.11). Catalysed by galactosylceramide sulfotransferase: CLAFUR5_08895.
- Digalactosylceramide => Digalactosylceramide sulfate. 3'-Phosphoadenylyl sulfate + Digalactosylceramide <=> Adenosine 3',5'-bisphosphate + Digalactosylceramide sulfate (R05105, EC 2.8.2.11). Catalysed by galactosylceramide sulfotransferase: CLAFUR5_08895.
- Lactosylceramide => Glucosylceramide. Lactosylceramide + H2O <=> Glucosylceramide + D-Galactose (R03355, EC 3.2.1.23). Catalysed by beta-galactosidase: CLAFUR5_02565.
- Lactosylceramide => Lactosylceramide sulfate. 3'-Phosphoadenylyl sulfate + Lactosylceramide <=> Adenosine 3',5'-bisphosphate + Lactosylceramide sulfate (R12960, EC 2.8.2.11). Catalysed by galactosylceramide sulfotransferase: CLAFUR5_08895.
- Gangliotriaosylceramide-II3 sulfate => Lactosylceramide sulfate. Gangliotriaosylceramide-II3 sulfate + H2O <=> Lactosylceramide sulfate + N-Acetyl-D-galactosamine (R12963, EC 3.2.1.52). Catalysed by hexosaminidase: CLAFUR5_09755, CLAFUR5_12120.
- Globoside => alpha-D-Galactosyl-(1->4)-beta-D-galactosyl-(1->4)-beta-D-glucosyl-(1<->1)-ceramide. alpha-D-Galactosyl-(1->4)-beta-D-galactosyl-(1->4)-beta-D-glucosyl-(1<->1)-ceramide + N-Acetyl-D-galactosamine <=> Globoside + H2O (R04184, EC 3.2.1.52). Catalysed by hexosaminidase: CLAFUR5_09755, CLAFUR5_12120.
- alpha-D-Galactosyl-(1->4)-beta-D-galactosyl-(1->4)-beta-D-glucosyl-(1<->1)-ceramide => Lactosylceramide. alpha-D-Galactosyl-(1->4)-beta-D-galactosyl-(1->4)-beta-D-glucosyl-(1<->1)-ceramide + H2O <=> D-Galactose + Lactosylceramide (R03618, EC 3.2.1.22). Catalysed by alpha-galactosidase: CLAFUR5_05373, CLAFUR5_09986.
- N-Acetyl-D-galactosaminyl-(N-acetylneuraminyl)-D-galactosyl-D-glucosylceramide => GM3. N-Acetyl-D-galactosaminyl-(N-acetylneuraminyl)-D-galactosyl-D-glucosylceramide + H2O <=> GM3 + N-Acetyl-D-galactosamine (R04586, EC 3.2.1.52). Catalysed by hexosaminidase: CLAFUR5_09755, CLAFUR5_12120.
- GA2 => Lactosylceramide. GA2 + H2O <=> Lactosylceramide + N-Acetyl-D-galactosamine (R03492, EC 3.2.1.52). Catalysed by hexosaminidase: CLAFUR5_09755, CLAFUR5_12120.

[Compounds on the reference map, across all species]
L-Serine; Palmitoyl-CoA; N-Acylsphingosine; Sphingosine; Ethanolamine phosphate; Sphingomyelin; Sphinganine; Sphinganine 1-phosphate; Glucosylceramide; Lactosylceramide; Psychosine; Galactosylceramide; 3-Dehydrosphinganine; Ceramide 1-phosphate; D-Glucosylsphingosine; Globoside; Lactosylceramide sulfate; Sphingosyl-phosphocholine; GM3; alpha-D-Galactosyl-(1->4)-beta-D-galactosyl-(1->4)-beta-D-glucosyl-(1<->1)-ceramide; N-Acetyl-D-galactosaminyl-(N-acetylneuraminyl)-D-galactosyl-D-glucosylceramide; D-Galactosyl-N-acetyl-D-galactosaminyl-(N-acetylneuraminyl)-D-galactosyl-D-glucosylceramide; Ceramide 2-aminoethylphosphonate; Ceramide phosphoethanolamine; Sphingosine 1-phosphate; Sulfatide; Digalactosylceramide; Digalactosylceramide sulfate; GM4; GA2; GA1; Dihydroceramide; Phytosphingosine; Phytoceramide; Gangliotriaosylceramide-II3 sulfate

[Modules complete in this genome]
- Sphingosine biosynthesis (M00099)
- Sphingosine degradation (M00100)
- Ceramide biosynthesis (M00094)

[Related pathways]
- Glycine, serine and threonine metabolism; Glycosphingolipid biosynthesis - globo and isoglobo series; Glycosphingolipid biosynthesis - ganglio series
